One subsystem of EMBL GEMs Neokomagataea thailandica NBRC 106555, a genome-scale metabolic model of Neokomagataea thailandica NBRC 106555: 12 reactions and 16 genes.
The model file names no subsystems; reactions are grouped by the subsystem or pathway that their identifiers have in BiGG, VMH, KEGG or MetaCyc, so a group may be only a fragment of its pathway.

1. Alanyl aminopeptidase (cys-gly), EC 3.4.13.18
   Cys-Gly + H2O => L-Cysteine + Glycine  (cytosol)
   Genes: WP_068167714.1 or WP_068167875.1 or WP_068168953.1

2. Cysteine synthase  Thiosulfate, EC 2.5.1.47, 2.5.1.49, 4.2.99.8
   O-Acetyl-L-serine + Reduced thioredoxin + Thiosulfate <=> Acetate + L-Cysteine + H+ + Sulfite + Oxidized thioredoxin  (cytosol)

3. Cysteine Desulfhydrase, EC 4.4.1.8
   L-Cysteine + H2O => Hydrogen sulfide + Ammonium + Pyruvate  (cytosol)
   Genes: WP_084367044.1

4. Cysteine synthase, EC 2.5.1.65
   O-Acetyl-L-serine + Hydrogen sulfide => Acetate + L-Cysteine + H+  (cytosol)
   Genes: WP_068170073.1 or WP_068171079.1

5. Cysteine desulfurase
   L-Cysteine => L-Alanine + Sulfur  (cytosol)
   Genes: WP_068167875.1

6. Sulfate adenyltransferase, EC 2.7.7.4
   ATP + GTP + H2O + Sulfate => Adenosine 5'-phosphosulfate + GDP + Phosphate + Diphosphate  (cytosol)
   Genes: WP_068169725.1 or (WP_068167913.1 and WP_068171978.1)

7. Adenylyl-sulfate kinase, EC 2.7.1.25
   Adenosine 5'-phosphosulfate + ATP => ADP + H+ + 3'-Phosphoadenylyl sulfate  (cytosol)

8. Phosphoadenylyl-sulfate reductase (thioredoxin), EC 1.8.4.8
   3'-Phosphoadenylyl sulfate + Reduced thioredoxin => 2 H+ + Adenosine 3',5'-bisphosphate + Sulfite + Oxidized thioredoxin  (cytosol)
   Genes: WP_068171654.1 or WP_068171911.1

9. 3',5'-bisphosphate nucleotidase, EC 3.1.3.7
   H2O + Adenosine 3',5'-bisphosphate => AMP + Phosphate  (cytosol)
   Genes: WP_068168952.1

10. Phosphoadenylyl-sulfate reductase (glutaredoxin), EC 1.8.4.8
   Glutaredoxin (reduced) + 3'-Phosphoadenylyl sulfate => Glutaredoxin (oxidized) + 2 H+ + Adenosine 3',5'-bisphosphate + Sulfite  (cytosol)
   Genes: WP_068170801.1 or WP_068172074.1

11. Serine O-acetyltransferase, EC 2.3.1.30
   Acetyl-CoA + L-Serine <=> O-Acetyl-L-serine + CoA  (cytosol)
   Genes: WP_068167643.1

12. O-acetyl-L-serine sulfhydrylase, EC 2.5.1.47
   O-Acetyl-L-serine + Thiosulfate => Acetate + S-Sulfo-L-cysteine  (cytosol)
   Genes: WP_068170481.1

Subsystem: Cysteine Metabolism